# CDK5
Organism: Homo sapiens

Predicted complexes listed under this subunit:
CDK5, CCNI [hu.MAP3]
CDK5, CDK20 [hu.MAP2]
GBP1, CDK5 [Havugimana2012]
CDK5, CCNI, CDK5R1 [hu.MAP3]
CDK5, CDK5R1, CCNI2 [hu.MAP2]
CDK5, CDK5R1, CDK20 [hu.MAP2]
CDK5, CDK5R1, CCNI2, CDK20 [hu.MAP2]
CDK5, CCNI, CDK5R1, CNPPD1 [hu.MAP3]
CDK5, CDK5R1, CCNI2, CDK20, MOB3A [hu.MAP]
CDK5, CCNI, CDK5R1, CABLES1, CNPPD1 [hu.MAP3]
CDK14, CDK5, CCNI, CDK5R1, CCNI2, CABLES1 [hu.MAP3]
FIBP, CDK5, CCNI, CCNI2, C2CD5, CABLES1, CABLES2, CNPPD1 [hu.MAP3]
FIBP, CDK5, TMEM94, CCNI, CDK5R1, C2CD5, CABLES1, CABLES2, CNPPD1 [hu.MAP3]